# DNA replication - Malaciobacter pacificus
KEGG pathway apai03030
Organism: Malaciobacter pacificus (Prokaryotes > Bacteria > Campylobacterota > Malaciobacter)
The steps and any description are KEGG's general ones. This genome's genes are matched to them by orthology.
Class: Genetic Information Processing > Replication and repair

## Genes
dnaQ1 (APAC_0525): DNA polymerase III, epsilon subunit [K02342; EC 2.7.7.7]
dnaQ2 (APAC_0531): DNA polymerase III, epsilon subunit [K02342; EC 2.7.7.7]
dnaQ3 (APAC_1698): DNA polymerase III, epsilon subunit [K02342; EC 2.7.7.7]
dnaE (APAC_2530): DNA polymerase III, alpha subunit [K02337; EC 2.7.7.7]
dnaX (APAC_2239): DNA polymerase III, gamma and tau subunits [K02343; EC 2.7.7.7]
holB (APAC_1424): DNA polymerase III, delta prime subunit [K02341; EC 2.7.7.7]
holA (APAC_2280): DNA polymerase III, delta subunit [K02340; EC 2.7.7.7]
dnaN (APAC_0002): DNA polymerase III, beta subunit [K02338; EC 2.7.7.7]
dnaB (APAC_0756): replicative DNA helicase [K02314; EC 5.6.2.3]
dnaG (APAC_1898): DNA primase [K02316; EC 2.7.7.101]
ssb (APAC_2278): single-stranded DNA binding protein [K03111]
APAC_1662: ribonuclease H family protein [K03469; EC 3.1.26.4]
APAC_1767: ribonuclease HI [K03469; EC 3.1.26.4]
rnhA (APAC_1900): ribonuclease HI [K03469; EC 3.1.26.4]
APAC_1967: ribonuclease HI [K03469; EC 3.1.26.4]
rnhB (APAC_1916): ribonuclease HII [K03470; EC 3.1.26.4]
ligA (APAC_1588): DNA ligase, NAD-dependent [K01972; EC 6.5.1.2]
